Ppm1e
Organism: Rattus norvegicus (translated from human by orthology)
Modification: phosphorylation
Protein name: Protein phosphatase 1E

Substrates and sites (the sources may list a subunit or partner of the modifying enzyme):
- Pak1: Thr422 [SIGNOR; PMID 11864573]